Galactose metabolism in Xylanimonas cellulosilytica DSM 15894
Subsystem of EMBL GEMs Xylanimonas cellulosilytica DSM 15894, a genome-scale metabolic model of Xylanimonas cellulosilytica DSM 15894. It holds 3 reactions and 1 gene.
The model file names no subsystems; reactions are grouped by the subsystem or pathway that their identifiers have in BiGG, VMH, KEGG or MetaCyc, so a group may be only a fragment of its pathway.

1. Raffinose galactohydrolase, EC 3.2.1.22
   H2O + Raffinose => D-Galactose + Sucrose  (cytosol)
   Genes: WP_012878878.1

2. Beta-glucuronidase (tryptophanyl)
   H2O + Tryptophanyl-beta-D-glucuronide => D-Glucuronate + H+ + L-Tryptophan  (cytosol)

3. Glucuronosyltransferase (tryptophanyl)
   L-Tryptophan + UDP-D-glucuronate <=> UDP + Tryptophanyl-beta-D-glucuronide  (cytosol)